Organism: Segatella baroniae B14. Proteins placed by automatic annotation (unreviewed entries).

Sub-pathway: AMP from IMP
Step 1 of 2: adenylosuccinate synthase (EC 6.3.4.4). Genes: purA (PBR_1026, D8DZ16)
  IMP + L-aspartate + GTP = N(6)-(1,2-dicarboxyethyl)-AMP + GDP + phosphate + 2 H(+) [RHEA:15753]
Step 2 of 2: adenylosuccinate lyase (EC 4.3.2.2). Genes: purB (PBR_2810, D8DZV1)
  N(6)-(1,2-dicarboxyethyl)-AMP = fumarate + AMP [RHEA:16853]
  (2S)-2-[5-amino-1-(5-phospho-beta-D-ribosyl)imidazole-4-carboxamido]succinate = 5-amino-1-(5-phospho-beta-D-ribosyl)imidazole-4-carboxamide + fumarate [RHEA:23920]

Pathway: AMP biosynthesis via de novo pathway (purine metabolism) in Segatella baroniae B14.
